MapMan bin: Protein biosynthesis > ribosome biogenesis > large ribosomal subunit (LSU) > LSU processome > 60S ribosomal subunit cytoplasmic maturation > maturation factor (REIL)
Species: Fragaria vesca
Database: MapMan bin assignment (PLAZA 5.0)
Identifier: 17.1.2.2.3.2
Parent bin: Protein biosynthesis > ribosome biogenesis > large ribosomal subunit (LSU) > LSU processome > 60S ribosomal subunit cytoplasmic maturation

Genes assigned to this bin (1):
- FvH4_2g36910
